A KEGG organism pathway
Organism: Sulfurimonas denitrificans (Prokaryotes > Bacteria > Campylobacterota > Sulfurimonas)
The steps and any description are KEGG's general ones. This genome's genes are matched to them by orthology.

Reactions:
- dTDP-glucose => dTDP-4-oxo-6-deoxy-D-glucose. dTDP-glucose <=> dTDP-4-oxo-6-deoxy-D-glucose + H2O (R06513, EC 4.2.1.46). Catalysed by dTDP-glucose 4,6-dehydratase: Suden_0179.
- D-Glucose 1-phosphate <=> D-Glucose 6-phosphate (R08639, EC 5.4.2.2). Catalysed by phosphomannomutase / phosphoglucomutase: Suden_0623.

Name of this pathway: Streptomycin biosynthesis - Sulfurimonas denitrificans
KEGG pathway tdn00521
Class: Metabolism > Biosynthesis of other secondary metabolites

Streptomycin is an aminocyclitol-aminoglycoside antibiotic produced by Streptomyces griseus. Streptomycin consists of aminocyclitol (streptidine), 6-deoxyhexose (streptose), and N-methyl-L-glucosamine moieties, which are formed by independent biosynthetic pathways. All of the moieties are derived from D-glucose. The streptidine moiety is synthesized via myo-inositol, which is then oxidized at C-1 and transaminated to give scyllo-inosamine. After phosphorylation, the compound is transamidinated by arginine. The same procedure is repeated at the C-3 position. The streptose moiety is made from D-glucose via a dTDP-glucose pathway. The exact biosynthetic route for the N-methyl-L-glucosamine moiety is unknown, though the biosynthetic gene cluster have been proposed.
